anthocyanin biosynthesis (pelargonidin 3-O-glucoside)

Organism: Zea mays CML247
Source: MaizeGDB_E2P2_CML247 E2P2 pathway table (computationally predicted pathway/genome database)

Identifier: PWY-7267
Pathway class: Anthocyanin Biosynthesis
Linked pathways: pelargonidin-3-O-β-D-glucoside -> salvianin biosynthesis; pelargonidin -> proanthocyanidins biosynthesis from flavanols; (2R,3S,4S)-leucopelargonidin -> proanthocyanidins biosynthesis from flavanols -> leucopelargonidin and leucocyanidin biosynthesis
Evidence in the reference record: experimental
References: PMID 12828368, 14561507, 16084717, 15282635, 11960739, 11820759, 11130659, 12376640, 11316805, 19673489, 11559107

Summary (from the reference record of this pathway):
General Background Anthocyanins are water-soluble, secondary plant products that constitute a major subgroup (about 15 to 20%) of flavonoids. Almost all vascular plants possess basic anthocyanins such as pelargonidin-3-O-glucoside (this pathway) and cyanidin-3-O-glucoside (anthocyanin biosynthesis) responsible for the red to magenta coloration of flowers and fruits and delphinidin-3-O-glucoside (anthocyanin biosynthesis (delphinidin 3-O-glucoside)) introducing blue tones to the floral organs of plants [PMID 11130659]. Anthocyanins play important roles as pigments of flowers and fruits in numerous plants across the plant kingdom to attract insects for pollination and act as protectants against UV-B irradiation [PMID 14561507]. They also exhibit anti-oxidant activities and therefore may serve as potential anticancer [PMID 16084717] and anti-arteriosclerosis compounds in human health [PMID 15282635] [PMID 12828368] [PMID 11960739]. Anthocyanines constitute biological active metabolites that also modulate inter-species relationships being intimately connected with the co-existence of plants with, e.g. insects, mammals, and birds [PMID 11820759]. About This Pathway As described for the biosynthesis of cyanidin- (see anthocyanin biosynthesis) and delphinidin-derived anthocyanins (see anthocyanin biosynthesis (delphinidin 3-O-glucoside)) pelargonidin-based pigments are built up in a series of two enzymes, the anthocyanidin synthase (ANS - synonym leucoanthocyanidin dioxygenase - LDOX) converting (2R,3S,4S)-leucopelargonidin to pelargonidin and the UDPG: flavonoid 3-O-glucosyltransferase (3-UGT) producing the first stable anthocyanin of this pathway, i.e. pelargonidin-3-O-β-D-glucoside (for a more comprehensive comment see - anthocyanin biosynthesis). The anthocyanidin synthase has been proposed to be a component of a macromolecular complex located at the endoplasmatic reticulum. In dependence on the enzymes involved in the complex (e.g. flavonoid 3',5'-hydroxylase) and their metabolic order the ANS is involved in the production of pelargonidin-derived pigments as found in strawberry [PMID 12376640] and recombinant petunia ANS expressed with 3-UGT in Escherichia coli [PMID 11316805]. However, specific data addressing this reaction with regard to kinetic parameter and substrate specificity remain to be reported. The flavonoid 3-O-glucosyltransferases involved in this pathway have been found to cover a broader spectrum of anthocyanidins. This is indicated by the occurrence of pelargonidin-3-O-β-D-glucoside in Vitis vinifera [PMID 19673489] and strawberry [PMID 11559107] representing species containing pelargonidin-derived anthocyanins.

Reactions in order:
1. (2R,3S,4S)-leucopelargonidin + 2-oxoglutarate + dioxygen => H+ + pelargonidin + succinate + CO2 + 2 H2O (EC 1.14.11.19; LEUCPEL-RXN)
   no enzyme is linked to this step in the database
2. UDP-α-D-glucose + pelargonidin => UDP + pelargonidin-3-O-β-D-glucoside + H+ (EC 2.4.1.115; PELUDP-RXN)
   enzyme: anthocyanidin 3-O-glucosyltransferase, encoded by Zm00023ab110990, Zm00023ab202240, Zm00023ab202260, Zm00023ab202330, Zm00023ab331750, Zm00023ab385090

Genes (6): Zm00023ab110990, Zm00023ab202240, Zm00023ab202260, Zm00023ab202330, Zm00023ab331750, Zm00023ab385090
